Propanoyl-CoA degradation in Tepidimonas fonticaldi

Class: Metabolic intermediate metabolism. Proteins placed by automatic annotation (unreviewed entries).

Sub-pathway: succinyl-CoA from propanoyl-CoA
Step 1 of 3: propionyl-CoA carboxylase (EC 6.4.1.3). Genes: A9O67_07890 (A0A1A6DVI3)
  propanoyl-CoA + hydrogencarbonate + ATP = (S)-methylmalonyl-CoA + ADP + phosphate + H(+) [RHEA:23720]
